FoF1-type ATP synthase in Candidatus Walczuchella monophlebidarum

Genome GCF_000709555.1 (Bacteroidota); 1 of 12 orthologous groups present.

- AtpF, FoF1-type ATP synthase, membrane subunit b or b' (COG0711; EC 7.1.2.2): FNIIJ_RS01145 (WP_051673248.1, 131 aa)
  ATP + H2O + 4 H(+)(in) = ADP + phosphate + 5 H(+)(out)
Not found in this genome: AtpA (COG0056), AtpD (COG0055), AtpG (COG0224), AtpH (COG0712), AtpC (COG0355), AtpB (COG0356), AtpE (COG0636), AtpI (COG3312), AtpZ (COG5336), Atp1 (COG5756), AtpR (COG5757)
